A KEGG organism pathway
Organism: Chamaea fasciata (wrentit) (Eukaryotes > Animals > Birds > Passeriformes)
Genes are placed on KEGG's reference pathway by orthology. The organism may not use every step.
Only part of this genome's gene assignments is listed here.

## Interactions and regulation (reference wiring, genes placed by orthology)
* IL6 activates the complex of IL6ST + IL6R.
* 136300109 [CCL4] activates 136295016 [CCR5].
* IFNG activates IFNGR1.
* TGFB2 is linked to the complex of TGFBR1 + TGFBR2/136293479 [TGFBR2] (relation type not given).
* TGFB3 is linked to the complex of TGFBR1 + TGFBR2/136293479 [TGFBR2] and the complex of ACVRL1 + TGFBR2/136293479 [TGFBR2] (relation type not given).
* GDF15 is linked to TGFBR2/136293479 [TGFBR2] (relation type not given).
* BMP2/136302220 [BMP2] activates the complex of BMPR1A + ACVR2A, the complex of BMPR1A + ACVR2B, the complex of BMPR1A + BMPR2, the complex of ACVR2A + BMPR1B, the complex of BMPR1B + ACVR2B and the complex of BMPR2 + BMPR1B.
* BMP4 activates the complex of BMPR1A + ACVR2A, the complex of BMPR1A + ACVR2B, the complex of BMPR1A + BMPR2, the complex of ACVR2A + BMPR1B, the complex of BMPR1B + ACVR2B and the complex of BMPR2 + BMPR1B.
* GDF5 activates the complex of BMPR1A + ACVR2A, the complex of BMPR1A + ACVR2B, the complex of BMPR1A + BMPR2, the complex of ACVR2A + BMPR1B, the complex of BMPR1B + ACVR2B and the complex of BMPR2 + BMPR1B.
* GDF6 activates the complex of BMPR1A + ACVR2A, the complex of BMPR1A + ACVR2B, the complex of BMPR1A + BMPR2, the complex of ACVR2A + BMPR1B, the complex of BMPR1B + ACVR2B and the complex of BMPR2 + BMPR1B.
* 136299847 [CCL5] activates 136294925 [CCR4] and 136295016 [CCR5].
* IL15 activates IL2RB.
* EBI3 activates IL6ST.
* 136302741 [IL1B] activates the complex of IL1RAP + 136285443 [IL1R1] and IL1R2.
* TNFSF15 activates TNFRSF25.
* GDF2 is linked to the complex of ACVRL1 + ACVR2A and the complex of ACVRL1 + BMPR2 (relation type not given).
* INHA is linked to ACVR2A and ACVR2B (relation type not given).
* BMP3 is linked to ACVR2B (relation type not given).
* GDF7 activates the complex of BMPR1A + ACVR2A, the complex of BMPR1A + ACVR2B, the complex of BMPR1A + BMPR2, the complex of ACVR2A + BMPR1B, the complex of BMPR1B + ACVR2B and the complex of BMPR2 + BMPR1B.
* CNTF activates the complex of CNTFR + IL6ST.
* LIF activates IL6ST.
* EDA activates EDAR.
* GDF10 is linked to the complex of ACVR1B + ACVR2A (relation type not given).
* GDF11 is linked to the complex of TGFBR1 + ACVR2A, the complex of TGFBR1 + ACVR2B, the complex of ACVR1B + ACVR2A and the complex of ACVR1B + ACVR2B (relation type not given).
* TNFSF11 activates TNFRSF11B and TNFRSF11A.
* INHBA is linked to the complex of ACVR1B + ACVR2A and the complex of ACVR1B + ACVR2B (relation type not given).
* NODAL is linked to the complex of ACVR1B + ACVR2A, the complex of ACVR1B + ACVR2B, the complex of ACVR1C + ACVR2A and the complex of ACVR1C + ACVR2B (relation type not given).
* MSTN activates the complex of TGFBR1 + ACVR2B and the complex of ACVR1B + ACVR2B.
* BMP5 activates the complex of ACVR2A + ACVR1, the complex of ACVR1 + ACVR2B, the complex of BMPR2 + ACVR1, the complex of BMPR1A + ACVR2A, the complex of BMPR1A + ACVR2B, the complex of BMPR1A + BMPR2, the complex of BMPR1B + ACVR2A, the complex of BMPR1B + ACVR2B and the complex of BMPR2 + BMPR1B.
* BMP6 activates the complex of ACVR2A + ACVR1, the complex of ACVR1 + ACVR2B, the complex of BMPR2 + ACVR1, the complex of BMPR1A + ACVR2A, the complex of BMPR1A + ACVR2B, the complex of BMPR1A + BMPR2, the complex of BMPR1B + ACVR2A, the complex of BMPR1B + ACVR2B and the complex of BMPR2 + BMPR1B.
* BMP7 activates the complex of ACVR2A + ACVR1, the complex of ACVR1 + ACVR2B, the complex of BMPR2 + ACVR1, the complex of BMPR1A + ACVR2A, the complex of BMPR1A + ACVR2B, the complex of BMPR1A + BMPR2, the complex of BMPR1B + ACVR2A, the complex of BMPR1B + ACVR2B and the complex of BMPR2 + BMPR1B.
* 136301354 [BMP8] activates the complex of ACVR2A + ACVR1, the complex of ACVR1 + ACVR2B, the complex of BMPR2 + ACVR1, the complex of BMPR1A + ACVR2A, the complex of BMPR1A + ACVR2B, the complex of BMPR1A + BMPR2, the complex of BMPR1B + ACVR2A, the complex of BMPR1B + ACVR2B and the complex of BMPR2 + BMPR1B.
* IL10 activates IL10RB.
* 136287894 [IL17F] activates the complex of IL17RA + IL17RC.
* GDF9 is linked to the complex of ACVR1B + BMPR2 (relation type not given).
* 136295929 [CX3CL1] activates 136294902 [CX3CR1].
* PRL/136290171 [PRL] activates PRLR.
* 136300981 [IL20] activates the complex of IL20RA + IL20RB and IL20RB.
* IL22 activates IL10RB.
* IL26 activates the complex of IL20RA + IL10RB.
* IL16 activates CD4.
* TNFSF13B activates TNFRSF17, TNFRSF13B and TNFRSF13C.
* AMH is linked to the complex of ACVR1 + AMHR2 and the complex of BMPR1A + AMHR2 (relation type not given).
* IL34 activates CSF1R.
* CSF1 activates CSF1R.

## Genes
* NGF (136301097): nerve growth factor, beta [K02582]
* TNFRSF1A (136284866): tumor necrosis factor receptor superfamily member 1A [K03158]
* 136294925: C-C chemokine receptor type 4 [K04179]
* 136295016: C-C chemokine receptor type 5 [K04180]
* CCR6 (136287674): C-C chemokine receptor type 6 [K04181]
* CCR7 (136301989): C-C chemokine receptor type 7 [K04182]
* ACKR4 (136295079): atypical chemokine receptor 4 [K04186]
* CXCR4 (136293526): C-X-C chemokine receptor type 4 [K04189]
* 136294902: CX3C chemokine receptor 1 [K04192]
* ACKR3 (136293085): C-X-C chemokine receptor type 7 (atypical chemokine receptor 3) [K04304]
* 136285443: interleukin 1 receptor type I [K04386]
* IL1R2 (136285444): interleukin 1 receptor type II [K04387]
* 136293479: TGF-beta receptor type-2 [K04388; EC 2.7.11.30]
* TGFBR2 (136295489): TGF-beta receptor type-2 [K04388; EC 2.7.11.30]
* FASLG (136294892): tumor necrosis factor ligand superfamily member 6 [K04389]
* 136302741: interleukin 1 beta [K04519]
* BMP4 (136292845): bone morphogenetic protein 4 [K04662]
* BMP5 (136287827): bone morphogenetic protein 5 [K04663]
* GDF5 (136298468): growth differentiation factor 5 [K04664]
* AMH (136302225): anti-mullerian hormone [K04665]
* NODAL (136302763): nodal [K04666]
* INHBA (136293801): inhibin beta A chain [K04667]
* ACVR2A (136293538): activin receptor type-2A [K04670; EC 2.7.11.30]
* BMPR2 (136293220): bone morphogenetic protein receptor type-2 [K04671; EC 2.7.11.30]
* AMHR2 (136303760): anti-mullerian hormone receptor type-2 [K04672; EC 2.7.11.30]
* BMPR1A (136294130): bone morphogenetic protein receptor type-1A [K04673; EC 2.7.11.30]
* TGFBR1 (136293292): TGF-beta receptor type-1 [K04674; EC 2.7.11.30]
* ACVR1 (136293565): activin receptor type-1 [K04675; EC 2.7.11.30]
* IFNG (136290192): interferon gamma [K04687]
* TNFSF10 (136295264): tumor necrosis factor ligand superfamily member 10 [K04721]
* IL1RAP (136295080): interleukin 1 receptor accessory protein [K04723]
* NCF4 (136289841): cytokine receptor common subunit beta [K04738]
* 136292996: C-X-C chemokine receptor type 2 [K05050]
* IL6R (136303137): interleukin 6 receptor [K05055]
* IL11RA (136288139): interleukin 11 receptor alpha [K05056]
* 136288199: oncostatin M receptor [K05057]
* CNTFR (136288804): ciliary neurotrophic factor receptor [K05059]
* IL6ST (136288248): interleukin 6 signal transducer [K05060]
* CSF3R (136301387): granulocyte colony-stimulating factor receptor [K05061]
* LEPR (136305131): leptin receptor [K05062]
* IL5RA (136296513): interleukin 5 receptor alpha [K05067]
* IL2RB (136289848): interleukin 2 receptor beta [K05069]
* IL4R (136297789): interleukin 4 receptor [K05071]
* IL21R (136298066): interleukin 21 receptor [K05075]
* IL13RA1 (136288634): interleukin 13 receptor alpha-1 [K05076]
* IL13RA2 (136300327): interleukin 13 receptor alpha-2 [K05077]
* CRLF2 (136285386): thymic stromal-derived lymphopoietin receptor [K05078]
* GHR (136288213): growth hormone receptor [K05080]
* PRLR (136288834): prolactin receptor [K05081]
* MPL (136294668): thrombopoietin receptor [K05082]
* CSF1R (136297563): macrophage colony-stimulating factor 1 receptor [K05090; EC 2.7.10.1]
* IFNAR2 (136285715): interferon receptor 2 [K05131]
* IFNGR1 (136286869): interferon gamma receptor 1 [K05132]
* IL10RB (136285713): interleukin 10 receptor beta [K05135]
* IL20RA (136286868): interleukin 20 receptor alpha [K05136]
* IL20RB (136297805): interleukin 20 receptor beta [K05137]
* TNFRSF1B (136300401): tumor necrosis factor receptor superfamily member 1B [K05141]
* TNFRSF8 (136300615): tumor necrosis factor receptor superfamily member 8 [K05145]
* TNFRSF11A (136291548): tumor necrosis factor receptor superfamily member 11A [K05147]
* TNFRSF11B (136285597): tumor necrosis factor receptor superfamily member 11B [K05148]
* TNFRSF13B (136297752): tumor necrosis factor receptor superfamily member 13B [K05150]
* TNFRSF13C (136290245): tumor necrosis factor receptor superfamily member 13C [K05151]
* TNFRSF17 (136298063): tumor necrosis factor receptor superfamily member 17 [K05153]
* TNFRSF19 (136285124): tumor necrosis factor receptor superfamily member 19 [K05155]
* RELT (136303776): tumor necrosis factor receptor superfamily member 19-like [K05156]
* TNFRSF21 (136287363): tumor necrosis factor receptor superfamily member 21 [K05157]
* TNFRSF25 (136300450): tumor necrosis factor receptor superfamily member 25 [K05160]
* EDAR (136285474): tumor necrosis factor receptor superfamily member EDAR [K05162]
* IL17RA (136289949): interleukin 17 receptor A [K05164]
* IL17RC (136296503): interleukin 17 receptor C [K05166]
* IL6 (136296644): interleukin 6 [K05405]
* LIF (136298725): leukemia inhibitory factor [K05419]
* CNTF (136291974): ciliary neurotrophic factor [K05420]
* 136290837: interleukin 12B [K05425]
* IL12B (136297462): interleukin 12B [K05425]
* IL7 (136287258): interleukin 7 [K05431]
* IL15 (136291404): interleukin 15 [K05433]
* EPO (136305812): erythropoietin [K05437]
* 136290171: prolactin [K05439]
* PRL (136296441): prolactin [K05439]
* IL10 (136301265): interleukin 10 [K05443]
* IL22 (136290194): interleukin 22 [K05445]
* IL26 (136290193): interleukin 26 [K05446]
* CSF1 (136301141): macrophage colony-stimulating factor 1 [K05453]
* TNFSF11 (136285954): tumor necrosis factor ligand superfamily member 11 [K05473]
* TNFSF13B (136285368): tumor necrosis factor ligand superfamily member 13B [K05476]
* TNFSF15 (136299568): tumor necrosis factor ligand superfamily member 15 [K05478]
* EDA (136288677): ectodysplasin-A [K05480]
* IL18 (136300779): interleukin 18 [K05482]
* IL17B (136297450): interleukin 17B [K05490]
* IL17C (136296068): interleukin 17C [K05491]
* 136287894: interleukin 17F [K05494]
* BMP3 (136290738): bone morphogenetic protein 3 [K05496]
* MSTN (136293152): growth differentiation factor 8 [K05497]
* INHA (136293374): inhibin, alpha [K05500]
* GDF2 (136293679): growth differentiation factor 2 [K05503]
* GDF15 (136302311): growth differentiation factor 15 [K05504]
* 136295929: C-X3-C motif chemokine 1 [K05508]
* CD4 (136284936): T-cell surface glycoprotein CD4 [K06454]
* 136290409: interleukin-8-like [K10032]
* CXCL14 (136297215): C-X-C motif chemokine 14 [K10033]
* 136299847: C-C motif chemokine 5 [K12499]
* 136300109: C-C motif chemokine 4 [K12964]
* TGFB2 (136286554): transforming growth factor beta-2 [K13376]
* TGFB3 (136292607): transforming growth factor beta-3 [K13377]
* ACVR1B (136303805): activin receptor type-1B [K13567; EC 2.7.11.30]
* ACVR1C (136293030): activin receptor type-1C [K13568; EC 2.7.11.30]
* BMPR1B (136291363): bone morphogenetic protein receptor type-1B [K13578; EC 2.7.11.30]
* ACVRL1 (136303798): activin receptor-like kinase 1 [K13594; EC 2.7.11.30]
* ACVR2B (136299543): activin receptor type-2B [K13596; EC 2.7.11.30]
* BMP6 (136292302): bone morphogenetic protein 6 [K16620]
* BMP7 (136298153): bone morphogenetic protein 7 [K16621]
* 136301354: bone morphogenetic protein 8 [K16622]
* GDF6 (136286574): growth differentiation factor 6 [K20012]
* GDF7 (136287344): growth differentiation factor 7 [K20013]
* BMP2 (136286365): bone morphogenetic protein 2 [K21283]
* 136302220: bone morphogenetic protein 2 [K21283]
* IL16 (136296715): interleukin 16 [K22628]
* IL31RA (136288247): interleukin 31 receptor subunit alpha [K22630]
* IL34 (136295695): interleukin-34 [K22633]
* 136300981: interleukin 20 [K22667]
* GDF9 (136297422): growth differentiation factor 9 [K22673]
* GDF10 (136293678): growth differentiation factor 10 [K22674]
* GDF11 (136304988): growth differentiation factor 11 [K22679]
* 136303819: inhibin beta C chain [K22688]
* EBI3 (136302323): interleukin 27 subunit beta [K24476]
* RELL1 (136291028): RELT-like protein [K26541]
* RELL2 (136297469): RELT-like protein [K26541]

Name of this pathway: Cytokine-cytokine receptor interaction - Chamaea fasciata (wrentit)
KEGG pathway cfai04060
Class: Environmental Information Processing > Signaling molecules and interaction
